L-proline biosynthesis in Brenneria goodwinii

Class: Amino-acid biosynthesis. Proteins placed by automatic annotation (unreviewed entries).

Sub-pathway: L-glutamate 5-semialdehyde from L-glutamate
Step 1 of 2: glutamate 5-kinase (EC 2.7.2.11). Genes: proB (BN1221_02725, A0A0G4JWG7)
  L-glutamate + ATP = L-glutamyl 5-phosphate + ADP [RHEA:14877]
Step 2 of 2: glutamate-5-semialdehyde dehydrogenase (EC 1.2.1.41). Genes: proA (BN1221_02726, A0A0G4JWG8)
  L-glutamate 5-semialdehyde + phosphate + NADP(+) = L-glutamyl 5-phosphate + NADPH + H(+) [RHEA:19541]

Sub-pathway: L-proline from L-glutamate 5-semialdehyde
Step 1 of 1: pyrroline-5-carboxylate reductase (EC 1.5.1.2). Genes: proC (BN1221_02531c, A0A0G4JVY3)
  L-proline + NAD(+) = (S)-1-pyrroline-5-carboxylate + NADH + 2 H(+) [RHEA:14105]
  L-proline + NADP(+) = (S)-1-pyrroline-5-carboxylate + NADPH + 2 H(+) [RHEA:14109]
Step 1 of 1: pyrroline-5-carboxylate reductase (EC 1.5.1.2). Genes: proC (BN1221_00557c, A0A0G4JQF9)
  L-proline + NADP(+) = (S)-1-pyrroline-5-carboxylate + NADPH + 2 H(+) [RHEA:14109]
  L-proline + NAD(+) = (S)-1-pyrroline-5-carboxylate + NADH + 2 H(+) [RHEA:14105]
